Organism: Candidatus Nitrosymbiomonas proteolyticus, genome GCA_017347465.1 (Other_Bacteria); 1 of 8 orthologous groups of one pathway present.

- CysK, Cysteine synthase (COG0031; EC 2.5.1.47): NPRO_02390 (BBO22644.1, 322 aa)
Not found in this genome: CysN (COG2895), MET3 (COG2046), CysC (COG0529), CysH (COG0175), CysJ (COG0369), CysI (COG0155), CysE (COG1045)

Pathway or system: Cysteine biosynthesis.
